Pathway: Arginine and proline metabolism - Caldisericum exile
KEGG pathway cex00330
Organism: Caldisericum exile (Prokaryotes > Bacteria > Caldisericota > Caldisericum)
Derived from the reference map by orthology, which does not show that the pathway is active here.
Class: Metabolism > Amino acid metabolism

Polyamine biosynthesis, arginine => agmatine => putrescine => spermidine (module M00133, partly present):
1. L-Arginine => Agmatine. L-Arginine <=> Agmatine + CO2 (R00566, EC 4.1.1.19). Catalysed by arginine decarboxylase: speA (CSE_11650).
2. Agmatine => Putrescine. Reaction R01157. No gene is listed for this step.
3. New starting compound: S-Adenosyl-L-methionine => S-Adenosylmethioninamine. S-Adenosyl-L-methionine + H+ <=> S-Adenosylmethioninamine + CO2 (R00178, EC 4.1.1.50). Catalysed by S-adenosylmethionine decarboxylase: speH (CSE_04940).
4. S-Adenosylmethioninamine + Putrescine => Spermidine. S-Adenosylmethioninamine + Putrescine <=> 5'-Methylthioadenosine + Spermidine (R01920, EC 2.5.1.16). Catalysed by spermidine synthase: speE (CSE_04950).

Further reactions:
- (S)-1-Pyrroline-5-carboxylate <=> L-Proline. L-Proline + NADP+ <=> (S)-1-Pyrroline-5-carboxylate + NADPH + H+ (R01251, EC 1.5.1.2). Catalysed by pyrroline-5-carboxylate reductase: proC (CSE_13350).
- (S)-1-Pyrroline-5-carboxylate <=> L-Proline. L-Proline + NAD+ <=> (S)-1-Pyrroline-5-carboxylate + NADH + H+ (R01248, EC 1.5.1.2). Catalysed by pyrroline-5-carboxylate reductase: proC.
- Creatinine <=> Creatine. Creatinine + H2O <=> Creatine (R01884, EC 3.5.2.10). Catalysed by creatinine amidohydrolase: CSE_12360.
- Creatinine => N-Methylhydantoin. Creatinine + H2O <=> N-Methylhydantoin + Ammonia (R02922, EC 3.5.4.21). Catalysed by cytosine/creatinine deaminase: CSE_01950.
- L-1-Pyrroline-3-hydroxy-5-carboxylate => Hydroxyproline. Hydroxyproline + NAD+ <=> L-1-Pyrroline-3-hydroxy-5-carboxylate + NADH + H+ (R03291, EC 1.5.1.2). Catalysed by pyrroline-5-carboxylate reductase: proC.
- L-1-Pyrroline-3-hydroxy-5-carboxylate => Hydroxyproline. Hydroxyproline + NADP+ <=> L-1-Pyrroline-3-hydroxy-5-carboxylate + NADPH + H+ (R03293, EC 1.5.1.2). Catalysed by pyrroline-5-carboxylate reductase: proC.
